Pathway: Terpenoid backbone biosynthesis - Ochrobactrum quorumnocens
KEGG pathway och00900
Organism: Ochrobactrum quorumnocens (Prokaryotes > Bacteria > Alphaproteobacteria > Ochrobactrum)
Genes are placed on KEGG's reference pathway by orthology. The organism may not use every step.
Class: Metabolism > Metabolism of terpenoids and polyketides

C5 isoprenoid biosynthesis, non-mevalonate pathway (module M00096, partly present):
1) D-Glyceraldehyde 3-phosphate + Pyruvate <=> 1-Deoxy-D-xylulose 5-phosphate. Pyruvate + D-Glyceraldehyde 3-phosphate <=> 1-Deoxy-D-xylulose 5-phosphate + CO2 (R05636, EC 2.2.1.7). Catalysed by 1-deoxy-D-xylulose-5-phosphate synthase: dxs (CES85_0487).
2) 1-Deoxy-D-xylulose 5-phosphate => 2-C-Methyl-D-erythritol 4-phosphate. Reaction R05688. No gene is listed for this step.
3) 2-C-Methyl-D-erythritol 4-phosphate => 4-(Cytidine 5'-diphospho)-2-C-methyl-D-erythritol. 2-C-Methyl-D-erythritol 4-phosphate + CTP <=> 4-(Cytidine 5'-diphospho)-2-C-methyl-D-erythritol + Diphosphate (R05633, EC 2.7.7.60). Catalysed by 2-C-methyl-D-erythritol 4-phosphate cytidylyltransferase / 2-C-methyl-D-erythritol 2,4-cyclodiphosphate synthase: ispD (CES85_1256).
4) 4-(Cytidine 5'-diphospho)-2-C-methyl-D-erythritol => 2-Phospho-4-(cytidine 5'-diphospho)-2-C-methyl-D-erythritol. 4-(Cytidine 5'-diphospho)-2-C-methyl-D-erythritol + ATP <=> 2-Phospho-4-(cytidine 5'-diphospho)-2-C-methyl-D-erythritol + ADP (R05634, EC 2.7.1.148). Catalysed by 4-diphosphocytidyl-2-C-methyl-D-erythritol kinase: ispE (CES85_0440).
5) 2-Phospho-4-(cytidine 5'-diphospho)-2-C-methyl-D-erythritol => 2-C-Methyl-D-erythritol 2,4-cyclodiphosphate. 2-Phospho-4-(cytidine 5'-diphospho)-2-C-methyl-D-erythritol <=> 2-C-Methyl-D-erythritol 2,4-cyclodiphosphate + CMP (R05637, EC 4.6.1.12). Catalysed by 2-C-methyl-D-erythritol 4-phosphate cytidylyltransferase / 2-C-methyl-D-erythritol 2,4-cyclodiphosphate synthase: ispD.
6) 2-C-Methyl-D-erythritol 2,4-cyclodiphosphate => 1-Hydroxy-2-methyl-2-butenyl 4-diphosphate. 2-C-Methyl-D-erythritol 2,4-cyclodiphosphate + 2 Reduced ferredoxin <=> 1-Hydroxy-2-methyl-2-butenyl 4-diphosphate + H2O + 2 Oxidized ferredoxin (R08689, EC 1.17.7.1). Catalysed by (E)-4-hydroxy-3-methylbut-2-enyl-diphosphate synthase: ispG (CES85_2165). Alternatively: 1-Hydroxy-2-methyl-2-butenyl 4-diphosphate + H2O + Oxidized flavodoxin <=> 2-C-Methyl-D-erythritol 2,4-cyclodiphosphate + Reduced flavodoxin (R10859, EC 1.17.7.3). Catalysed by (E)-4-hydroxy-3-methylbut-2-enyl-diphosphate synthase: ispG.
7) 1-Hydroxy-2-methyl-2-butenyl 4-diphosphate => Isopentenyl diphosphate. 1-Hydroxy-2-methyl-2-butenyl 4-diphosphate + 2 Reduced ferredoxin + 2 H+ <=> Isopentenyl diphosphate + 2 Oxidized ferredoxin + H2O (R05884, EC 1.17.7.4). Catalysed by 4-hydroxy-3-methylbut-2-en-1-yl diphosphate reductase: ispH (CES85_0541).
8) Isopentenyl diphosphate <=> Dimethylallyl diphosphate. Reaction R01123. No gene is listed for this step.

C10-C20 isoprenoid biosynthesis, bacteria (module M00364, partly present):
1) Dimethylallyl diphosphate + Isopentenyl diphosphate => Geranyl diphosphate. Dimethylallyl diphosphate + Isopentenyl diphosphate <=> Diphosphate + Geranyl diphosphate (R01658, EC 2.5.1.1). Catalysed by farnesyl diphosphate synthase: ispA (CES85_2162).
2) Geranyl diphosphate + Isopentenyl diphosphate => trans,trans-Farnesyl diphosphate. Geranyl diphosphate + Isopentenyl diphosphate <=> Diphosphate + trans,trans-Farnesyl diphosphate (R02003, EC 2.5.1.10). Catalysed by farnesyl diphosphate synthase: ispA.
3) trans,trans-Farnesyl diphosphate + Isopentenyl diphosphate => Geranylgeranyl diphosphate. Reaction R02061. No gene is listed for this step.

Further reactions:
Acetyl-CoA <=> Acetoacetyl-CoA. 2 Acetyl-CoA <=> CoA + Acetoacetyl-CoA (R00238, EC 2.3.1.9). Catalysed by acetyl-CoA C-acetyltransferase: thlA (CES85_5708), CES85_2157, CES85_4446, CES85_3528, CES85_5655, CES85_1901, CES85_5682.
trans-Anhydromevalonate 5-phosphate => Isopentenyl phosphate. trans-Anhydromevalonate 5-phosphate <=> Isopentenyl phosphate + CO2 (R12895, EC 4.1.1.126). Catalysed by flavin prenyltransferase: CES85_3658, CES85_5149, CES85_3464.
1-Hydroxy-2-methyl-2-butenyl 4-diphosphate => Dimethylallyl diphosphate. Dimethylallyl diphosphate + 2 Oxidized ferredoxin + H2O <=> 1-Hydroxy-2-methyl-2-butenyl 4-diphosphate + 2 Reduced ferredoxin + 2 H+ (R08210, EC 1.17.7.4). Catalysed by 4-hydroxy-3-methylbut-2-en-1-yl diphosphate reductase: ispH.
trans,trans-Farnesyl diphosphate => di-trans,poly-cis-Undecaprenyl diphosphate. trans,trans-Farnesyl diphosphate + 8 Isopentenyl diphosphate <=> di-trans,poly-cis-Undecaprenyl diphosphate + 8 Diphosphate (R06447, EC 2.5.1.31). Catalysed by undecaprenyl diphosphate synthase: uppS (CES85_1296).
trans,trans-Farnesyl diphosphate => all-trans-Octaprenyl diphosphate. trans,trans-Farnesyl diphosphate + 5 Isopentenyl diphosphate <=> all-trans-Octaprenyl diphosphate + 5 Diphosphate (R09248, EC 2.5.1.90). Catalysed by octaprenyl-diphosphate synthase: CES85_0448.
